A KEGG organism pathway
Organism: Bacillus haikouensis (Prokaryotes > Bacteria > Bacilli > Bacillus)
The steps and any description are KEGG's general ones. This genome's genes are matched to them by orthology.

Reaction sequence 1 (genes listed for only part of it):
1) trans,trans-Farnesyl diphosphate => Presqualene diphosphate. 2 trans,trans-Farnesyl diphosphate <=> Diphosphate + Presqualene diphosphate (R00702, EC 2.5.1.96). Catalysed by 4,4'-diapophytoene synthase: KJK41_21500.
2) Presqualene diphosphate => 4,4'-Diapophytoene. Presqualene diphosphate <=> 4,4'-Diapophytoene + Diphosphate (R09793, EC 2.5.1.96). Catalysed by 4,4'-diapophytoene synthase: KJK41_21500.
3) 4,4'-Diapophytoene => 4,4'-Diaponeurosporene. Reaction R07653. No gene is listed for this step.
4) 4,4'-Diaponeurosporene => 4,4'-Diaponeurosporen-4-al. 4,4'-Diaponeurosporene + 2 Reduced acceptor + 2 Oxygen <=> 4,4'-Diaponeurosporen-4-al + 2 Acceptor + 3 H2O (R09727, EC 1.14.99.44). Catalysed by diapolycopene oxygenase: crtI (KJK41_04925).
5) 4,4'-Diaponeurosporen-4-al => 4,4'-Diaponeurosporenic acid. 4,4'-Diaponeurosporen-4-al + Reduced acceptor + Oxygen <=> 4,4'-Diaponeurosporenic acid + Acceptor + H2O (R09728, EC 1.2.99.-). Catalysed by diapolycopene oxygenase: crtI.
6) 4,4'-Diaponeurosporenic acid <=> Glucosyl-4,4'-diaponeurosporenoate (R07655, EC 2.4.1.-). Catalysed by 4,4'-diaponeurosporenoate glycosyltransferase: KJK41_04935.
7) Glucosyl-4,4'-diaponeurosporenoate => Staphyloxanthin. Reaction R07656. No gene is listed for this step.

Further reactions:
  15-cis-Phytoene => all-trans-Phytofluene. 15-cis-Phytoene + Acceptor <=> all-trans-Phytofluene + Reduced acceptor (R09692, EC 1.3.99.28, 1.3.99.29, 1.3.99.31). Catalysed by phytoene desaturase: crtI (KJK41_21505), crtI (KJK41_21510), crtI (KJK41_04930).
  all-trans-Phytofluene => all-trans-zeta-Carotene. all-trans-Phytofluene + Acceptor <=> all-trans-zeta-Carotene + Reduced acceptor (R04787, EC 1.3.99.28, 1.3.99.29, 1.3.99.31). Catalysed by phytoene desaturase: crtI.
  all-trans-zeta-Carotene => all-trans-Neurosporene. all-trans-zeta-Carotene + Reduced acceptor + Oxygen <=> all-trans-Neurosporene + 2 H2O + Acceptor (R04798, EC 1.3.99.26, 1.3.99.28, 1.3.99.31). Catalysed by phytoene desaturase: crtI.
  all-trans-Neurosporene => Lycopene. all-trans-Neurosporene + Reduced acceptor + Oxygen <=> Lycopene + Acceptor + 2 H2O (R04800, EC 1.3.99.26, 1.3.99.31). Catalysed by phytoene desaturase: crtI.
  4,4'-Diaponeurosporene => 4,4'-Diaponeurosporenic acid. 4,4'-Diaponeurosporene + 3 Reduced acceptor + 3 Oxygen <=> 4,4'-Diaponeurosporenic acid + 3 Acceptor + 4 H2O (R07654). Catalysed by diapolycopene oxygenase: crtI.
  4,4'-Diapolycopene => 4,4'-Diapolycopenedial. 4,4'-Diapolycopene + 4 Reduced acceptor + 4 Oxygen <=> 4,4'-Diapolycopenedial + 4 Acceptor + 6 H2O (R09671, EC 1.14.99.44). Catalysed by diapolycopene oxygenase: crtI.

Compounds on the reference map, across all species:
Geranylgeranyl diphosphate; trans,trans-Farnesyl diphosphate; beta-Carotene; Prephytoene diphosphate; Presqualene diphosphate; all-trans-Phytoene; all-trans-Phytofluene; 15-cis-Phytoene; all-trans-zeta-Carotene; all-trans-Neurosporene; Lycopene; alpha-Carotene; beta-Zeacarotene; gamma-Carotene; Abscisate; Zeaxanthin; Antheraxanthin; Astaxanthin; Canthaxanthin; Capsanthin; Capsorubin; delta-Carotene; Zeinoxanthin; beta-Cryptoxanthin; Echinenone; Lutein; Neoxanthin; Neurosporaxanthin; Torulene; Violaxanthin; Strigol; Phaseic acid; 9'-cis-Neoxanthin; 9-cis-Violaxanthin; Xanthoxin; Xanthoxic acid; Abscisic aldehyde; Abscisic alcohol; 8'-Hydroxyabscisate; 9,9'-dicis-zeta-Carotene; 7,9,7',9'-tetracis-Lycopene; 1'-Hydroxy-gamma-carotene; 1'-Hydroxytorulene; 1'-Hydroxy-gamma-carotene glucoside; 1'-Hydroxy-gamma-carotene glucoside ester; 3,4-Dehydrolycopene; 3,4-Dehydrorhodopin; Anhydrorhodovibrin; Rhodovibrin; Hydroxyspirilloxanthin; Spirilloxanthin; 2-Ketospirilloxanthin; 2,2'-Diketospirilloxanthin; 3,4-Dihydroanhydrorhodovibrin; 3',4'-Dihydrorhodovibrin; 3,4,3',4'-Tetrahydrospirilloxanthin; Chloroxanthin; 3,4-Dihydrospheroidene; Demethylspheroidene; Spheroidene; Hydroxyspheroidene; Spheroidenone; Hydroxyspheroidenone; Chlorobactene; Hydroxychlorobactene; Hydroxychlorobactene glucoside; Hydroxychlorobactene glucoside ester; (2'S)-Deoxymyxol 2'-(2,4-di-O-methyl-alpha-L-fucoside); (3R,2'S)-Myxol 2'-(2,4-di-O-methyl-alpha-L-fucoside); (2'S)-Deoxymyxol 2'-alpha-L-fucoside; (3R,2'S)-Myxol 2'-alpha-L-fucoside; (3S,2'S)-4-Ketomyxol 2'-alpha-L-fucoside; Isorenieratene; 3'-Hydroxyechinenone; 3-Hydroxyechinenone; Phoenicoxanthin; Adonixanthin; Zeaxanthin diglucoside; Abscisic acid glucose ester; Dihydrophaseic acid; alpha-Cryptoxanthin; Thermocryptoxanthin; Thermozeaxanthin; Thermobiszeaxanthin; 4,4'-Diapophytoene; 4,4'-Diaponeurosporene; 4,4'-Diaponeurosporenic acid; Glucosyl-4,4'-diaponeurosporenoate; Staphyloxanthin; Rhodopinal; Rhodopinal glucoside; (2S,2'S)-Oscillol; (2S,2'S)-Oscillol 2,2'-di(alpha-L-fucoside); epsilon-Carotene; R.g.-Keto I; R.g.-Keto III; Thiothece-474; Okenone; Caloxanthin; Nostoxanthin; 7,8-Dihydro-beta-carotene; beta-Isorenieratene; Astaxanthin diester; Strigolactone ABC-rings; 5-Deoxystrigol; 7,9,9'-tricis-Neurosporene; 9,15,9'-tricis-zeta-Carotene; 15,9'-dicis-Phytofluene; 1-Hydroxy-1,2-dihydrolycopene; 4,4'-Diapolycopene; 4,4'-Diapolycopenedial; 4'-Apo-beta,psi-caroten-4'-al; 9-cis-beta-Carotene; 9-cis-10'-Apo-beta-carotenal; Carlactone; 4,4'-Diapolycopene-4,4'-dioate; Dihydroisopentenyldehydrorhodopin; Isopentenyldehydrorhodopin; Dihydrobisanhydrobacterioruberin; 1'-Hydroxy-1',2'-dihydro-beta,psi-caroten-4'-one; Bisanhydrobacterioruberin; Monoanhydrobacterioruberin; Bacterioruberin

The pathway described above: Carotenoid biosynthesis - Bacillus haikouensis
KEGG pathway bhai00906
Class: Metabolism > Metabolism of terpenoids and polyketides

Related pathways:
  Terpenoid backbone biosynthesis
